IMP biosynthesis via de novo pathway in Vagococcus silagei

Class: Purine metabolism. Proteins placed by automatic annotation (unreviewed entries).

Sub-pathway: IMP from 5-formamido-1-(5-phospho-D-ribosyl)imidazole-4-carboxamide
Step 1 of 1: IMP cyclohydrolase (EC 3.5.4.10); phosphoribosylaminoimidazolecarboxamide formyltransferase (EC 2.1.2.3). Genes: purH (ESZ54_02355, A0A4S3B654)
  IMP + H2O = 5-formamido-1-(5-phospho-D-ribosyl)imidazole-4-carboxamide [RHEA:18445]
  (6R)-10-formyltetrahydrofolate + 5-amino-1-(5-phospho-beta-D-ribosyl)imidazole-4-carboxamide = 5-formamido-1-(5-phospho-D-ribosyl)imidazole-4-carboxamide + (6S)-5,6,7,8-tetrahydrofolate [RHEA:22192]

Sub-pathway: N(1)-(5-phospho-D-ribosyl)glycinamide from 5-phospho-alpha-D-ribose 1-diphosphate
Step 1 of 2: amidophosphoribosyltransferase (EC 2.4.2.14). Genes: purF (ESZ54_02370, A0A4S3B4S6)
  5-phospho-beta-D-ribosylamine + L-glutamate + diphosphate = 5-phospho-alpha-D-ribose 1-diphosphate + L-glutamine + H2O [RHEA:14905]
Step 2 of 2: phosphoribosylamine--glycine ligase (EC 6.3.4.13). Genes: purD (ESZ54_02350, A0A4S3B7V3)
  5-phospho-beta-D-ribosylamine + glycine + ATP = N(1)-(5-phospho-beta-D-ribosyl)glycinamide + ADP + phosphate + H(+) [RHEA:17453]

Sub-pathway: N(2)-formyl-N(1)-(5-phospho-D-ribosyl)glycinamide from N(1)-(5-phospho-D-ribosyl)glycinamide (10-formyl THF route)
Step 1 of 1: phosphoribosylglycinamide formyltransferase 1 (EC 2.1.2.2). Genes: purN (ESZ54_02360, A0A4V3TV96)
  N(1)-(5-phospho-beta-D-ribosyl)glycinamide + (6R)-10-formyltetrahydrofolate = N(2)-formyl-N(1)-(5-phospho-beta-D-ribosyl)glycinamide + (6S)-5,6,7,8-tetrahydrofolate + H(+) [RHEA:15053]

Sub-pathway: 5-amino-1-(5-phospho-D-ribosyl)imidazole from N(2)-formyl-N(1)-(5-phospho-D-ribosyl)glycinamide
Step 1 of 2: phosphoribosylformylglycinamidine synthase (EC 6.3.5.3). Genes: purL (ESZ54_02375, A0A4S3B5C9)
  N(2)-formyl-N(1)-(5-phospho-beta-D-ribosyl)glycinamide + L-glutamine + ATP + H2O = 2-formamido-N(1)-(5-O-phospho-beta-D-ribosyl)acetamidine + L-glutamate + ADP + phosphate + H(+) [RHEA:17129]
Step 1 of 2: phosphoribosylformylglycinamidine synthase (EC 6.3.5.3); glutaminase (EC 3.5.1.2). Genes: purQ (ESZ54_02380, A0A4S3B7X4)
  N(2)-formyl-N(1)-(5-phospho-beta-D-ribosyl)glycinamide + L-glutamine + ATP + H2O = 2-formamido-N(1)-(5-O-phospho-beta-D-ribosyl)acetamidine + L-glutamate + ADP + phosphate + H(+) [RHEA:17129]
  L-glutamine + H2O = L-glutamate + NH4(+) [RHEA:15889]
Step 2 of 2: phosphoribosylformylglycinamidine cyclo-ligase (EC 6.3.3.1). Genes: purM (ESZ54_02365, A0A4S3B7L5)
  2-formamido-N(1)-(5-O-phospho-beta-D-ribosyl)acetamidine + ATP = 5-amino-1-(5-phospho-beta-D-ribosyl)imidazole + ADP + phosphate + H(+) [RHEA:23032]

Sub-pathway: 5-amino-1-(5-phospho-D-ribosyl)imidazole-4-carboxylate from 5-amino-1-(5-phospho-D-ribosyl)imidazole (N5-CAIR route)
Step 1 of 2: 5-(carboxyamino)imidazole ribonucleotide synthase (EC 6.3.4.18). Genes: purK (ESZ54_02395, A0A4S3B4Y7)
  5-amino-1-(5-phospho-beta-D-ribosyl)imidazole + hydrogencarbonate + ATP = 5-carboxyamino-1-(5-phospho-D-ribosyl)imidazole + ADP + phosphate + 2 H(+) [RHEA:19317]
Step 2 of 2: 5-(carboxyamino)imidazole ribonucleotide mutase (EC 5.4.99.18). Genes: purE (ESZ54_02400, A0A4S3B8D7)
  5-carboxyamino-1-(5-phospho-D-ribosyl)imidazole + H(+) = 5-amino-1-(5-phospho-D-ribosyl)imidazole-4-carboxylate [RHEA:13193]

Sub-pathway: 5-amino-1-(5-phospho-D-ribosyl)imidazole-4-carboxamide from 5-amino-1-(5-phospho-D-ribosyl)imidazole-4-carboxylate
Step 1 of 2: phosphoribosylaminoimidazolesuccinocarboxamide synthase (EC 6.3.2.6); phosphoribosylformylglycinamidine synthase (EC 6.3.5.3). Genes: purS (ESZ54_02385, A0A4S3B4I8)
  5-amino-1-(5-phospho-D-ribosyl)imidazole-4-carboxylate + L-aspartate + ATP = (2S)-2-[5-amino-1-(5-phospho-beta-D-ribosyl)imidazole-4-carboxamido]succinate + ADP + phosphate + 2 H(+) [RHEA:22628]
  N(2)-formyl-N(1)-(5-phospho-beta-D-ribosyl)glycinamide + L-glutamine + ATP + H2O = 2-formamido-N(1)-(5-O-phospho-beta-D-ribosyl)acetamidine + L-glutamate + ADP + phosphate + H(+) [RHEA:17129]
Step 2 of 2: adenylosuccinate lyase (EC 4.3.2.2). Genes: purB (ESZ54_02390, A0A4S3BA18)
  N(6)-(1,2-dicarboxyethyl)-AMP = fumarate + AMP [RHEA:16853]
  (2S)-2-[5-amino-1-(5-phospho-beta-D-ribosyl)imidazole-4-carboxamido]succinate = 5-amino-1-(5-phospho-beta-D-ribosyl)imidazole-4-carboxamide + fumarate [RHEA:23920]
